A KEGG organism pathway
Organism: Paracoccidioides brasiliensis (Eukaryotes > Fungi > Ascomycetes > Eurotiomycetes)
The steps and any description are KEGG's general ones. This genome's genes are matched to them by orthology.

## Reaction sequence 1 (genes listed for only part of it)
1) L-Aspartate => Iminoaspartate. Reaction R00481 or R07410 or R07407. No gene is listed for this step.
2) Iminoaspartate => Quinolinate. Reaction R04292. No gene is listed for this step.
3) Quinolinate => Nicotinate D-ribonucleotide. Nicotinate D-ribonucleotide + Diphosphate + CO2 <=> Quinolinate + 5-Phospho-alpha-D-ribose 1-diphosphate (R03348, EC 2.4.2.19). Catalysed by nicotinate-nucleotide pyrophosphorylase (carboxylating): PADG_05947.
4) Nicotinate D-ribonucleotide <=> Deamino-NAD+. ATP + Nicotinate D-ribonucleotide <=> Diphosphate + Deamino-NAD+ (R03005, EC 2.7.7.1, 2.7.7.18). Catalysed by nicotinamide mononucleotide adenylyltransferase: PADG_08434; nicotinamide-nucleotide adenylyltransferase: PADG_08320.
5) Deamino-NAD+ => NAD+. ATP + Deamino-NAD+ + L-Glutamine + H2O <=> AMP + Diphosphate + NAD+ + L-Glutamate (R00257, EC 6.3.5.1). Catalysed by NAD+ synthase (glutamine-hydrolysing): PADG_04619.

## Further reactions
  Succinate semialdehyde => Succinate. Succinate semialdehyde + NAD+ + H2O <=> Succinate + NADH + H+ (R00713, EC 1.2.1.16). Catalysed by succinate-semialdehyde dehydrogenase / glutarate-semialdehyde dehydrogenase: PADG_03058.
  Succinate semialdehyde => Succinate. Succinate semialdehyde + NADP+ + H2O <=> Succinate + NADPH + H+ (R00714, EC 1.2.1.16, 1.2.1.79). Catalysed by succinate-semialdehyde dehydrogenase / glutarate-semialdehyde dehydrogenase: PADG_03058.
  Nicotinate D-ribonucleotide <=> Nicotinate. Nicotinate D-ribonucleotide + Diphosphate + ADP + Orthophosphate <=> Nicotinate + 5-Phospho-alpha-D-ribose 1-diphosphate + ATP + H2O + H+ (R01724, EC 6.3.4.21). Catalysed by nicotinate phosphoribosyltransferase: PADG_08593.
  Nicotinate D-ribonucleotide => Nicotinate D-ribonucleoside. Nicotinate D-ribonucleotide + H2O <=> Nicotinate D-ribonucleoside + Orthophosphate (R03346, EC 3.1.3.-). Catalysed by IMP and pyridine-specific 5'-nucleotidase: PADG_00190; pyrimidine and pyridine-specific 5'-nucleotidase: PADG_07918.
  Nicotinate D-ribonucleoside <=> Nicotinate. Nicotinate D-ribonucleoside + Orthophosphate <=> Nicotinate + alpha-D-Ribose 1-phosphate + H+ (R02295, EC 2.4.2.1). Catalysed by purine-nucleoside phosphorylase: PADG_08066.
  Nicotinate D-ribonucleoside => Nicotinate. Nicotinate D-ribonucleoside + H2O <=> Nicotinate + D-Ribose (R10046, EC 3.2.2.3). Catalysed by uridine nucleosidase: PADG_01424.
  Deamino-NAD+ => Nicotinate D-ribonucleotide. Deamino-NAD+ + H2O <=> AMP + Nicotinate D-ribonucleotide (R03004, EC 3.6.1.22). Catalysed by NAD+ diphosphatase: PADG_07570.
  NAD+ => Nicotinamide D-ribonucleotide. NAD+ + H2O <=> AMP + Nicotinamide D-ribonucleotide (R00103, EC 3.6.1.22). Catalysed by NAD+ diphosphatase: PADG_07570.
  Nicotinamide D-ribonucleotide <=> NAD+. ATP + Nicotinamide D-ribonucleotide <=> Diphosphate + NAD+ (R00137, EC 2.7.7.1, 2.7.7.18). Catalysed by nicotinamide mononucleotide adenylyltransferase: PADG_08434; nicotinamide-nucleotide adenylyltransferase: PADG_08320.
  NAD+ => NADP+. ATP + NAD+ <=> ADP + NADP+ (R00104, EC 2.7.1.23). Catalysed by NAD+ kinase: PADG_06867, PADG_03288.
  NAD+ => Nicotinamide. NAD+ + Histone N6-acetyl-L-lysine + H2O <=> Nicotinamide + Histone-L-lysine + O-Acetyl-ADP-ribose + H+ (R10633, EC 2.3.1.286). Catalysed by NAD-dependent protein deacetylase SIR2: PADG_01806, PADG_01916, PADG_03812; NAD-dependent protein deacetylase/lipoamidase sirtuin 4: PADG_07703; NAD-dependent protein deacetylase sirtuin 5: PADG_03592.
  NAD+ => Nicotinamide. NAD+ + Protein N6-acetyl-L-lysine + H2O <=> Nicotinamide + Protein lysine + O-Acetyl-ADP-ribose + H+ (R10634, EC 2.3.1.286). Catalysed by NAD-dependent protein deacetylase SIR2: PADG_01806, PADG_01916, PADG_03812; NAD-dependent protein deacetylase/lipoamidase sirtuin 4: PADG_07703; NAD-dependent protein deacetylase sirtuin 5: PADG_03592.
  NAD+ <=> NADP+. NADPH + NAD+ + H+ <=> NADP+ + NADH + H+ (R13176, EC 7.1.1.1). Catalysed by proton-translocating NAD(P)+ transhydrogenase: PADG_02968.
  Nicotinamide D-ribonucleotide => Nicotinamide-beta-riboside. Nicotinamide D-ribonucleotide + H2O <=> Nicotinamide-beta-riboside + Orthophosphate (R02323, EC 3.1.3.-). Catalysed by IMP and pyridine-specific 5'-nucleotidase: PADG_00190; pyrimidine and pyridine-specific 5'-nucleotidase: PADG_07918.
  Nicotinamide-beta-riboside => Nicotinamide. Nicotinamide-beta-riboside + H2O <=> Nicotinamide + D-Ribose (R01273, EC 3.2.2.3). Catalysed by uridine nucleosidase: PADG_01424.
  Nicotinamide-beta-riboside <=> Nicotinamide. Nicotinamide-beta-riboside + Orthophosphate <=> Nicotinamide + alpha-D-Ribose 1-phosphate (R02294, EC 2.4.2.1). Catalysed by purine-nucleoside phosphorylase: PADG_08066.

The pathway described above: Nicotinate and nicotinamide metabolism - Paracoccidioides brasiliensis
KEGG pathway pbn00760
Class: Metabolism > Metabolism of cofactors and vitamins
